glycerol degradation to butanol in Chlorella ohadii
Subsystem of Chlorella Ohadii GEM (fayazsoleymani/c_ohadii_GEM), a genome-scale metabolic model of Chlorella ohadii. It holds 7 reactions and 12 genes.

1. deoxyadenosine deaminase, EC 3.5.4.4
   H2O + H+ + 2'-deoxyadenosine -> ammonium + 2'-deoxyinosine  (cytoplasm)
   Genes: KAI7843495.1
   KEGG R02556

2. UDP reductase, EC 1.17.4.1
   Red-Thioredoxin + UDP -> dUDP + Ox-Thioredoxin + H2O  (cytoplasm)
   Genes: KAI7841796.1 or KAI7846233.1 or KAI7846232.1 or KAI7836306.1
   KEGG R02018

3. glycerol-3-phosphate dehydrogenase_mitochondrion, EC 1.1.1.94
   H+ + NADH-P-OR-NOP + glycerone phosphate -> NAD-P-OR-NOP + sn-glycerol 3-phosphate  (mitochondrion)
   Genes: KAI7838019.1 or KAI7837256.1
   KEGG R00844

4. alpha-glucosidase_endoplasmicReticulum, EC 3.2.1.20
   H2O + MALTOSE -> 2 Glucopyranose  (endoplasmicReticulum)
   Genes: KAI7835549.1 or KAI7837976.1 or KAI7842556.1
   KEGG R00028

5. triosephosphate isomerase;D-glyceraldehyde-3-phosphate aldose-ketose-isomerase;triose phosphate isomerase;triose-phosphate isomerase_cytoplasm
   D-glyceraldehyde 3-phosphate -> glycerone phosphate  (cytoplasm)
   Genes: KAI7844482.1 or KAI7844483.1

6. tRXN_HISTIDINOL_ch_mi
   histidinol [chloroplast] -> histidinol [mitochondrion]

7. tRXN_Pi_ex_mi
   phosphate [extracellular] -> phosphate [mitochondrion]